Transport, extracellular in Maribacter antarcticus DSM 21422
Subsystem of EMBL GEMs Maribacter antarcticus DSM 21422, a genome-scale metabolic model of Maribacter antarcticus DSM 21422. It holds 43 reactions and 22 genes.
The model file names no subsystems; reactions are grouped by the subsystem or pathway that their identifiers have in BiGG, VMH, KEGG or MetaCyc, so a group may be only a fragment of its pathway.

1. 4 aminobutyrate reversible transport in via proton symport (ABUTt2r)
   4-Aminobutanoate [extracellular space] + H+ [extracellular space] <-> 4-Aminobutanoate [cytosol] + H+ [cytosol]

2. Acetaldehyde reversible transport (ACALDt)
   Acetaldehyde [extracellular space] <-> Acetaldehyde [cytosol]
   Genes: none (spontaneous)

3. L alanine reversible transport via proton symport (ALAt2r)
   L-Alanine [extracellular space] + H+ [extracellular space] <-> L-Alanine [cytosol] + H+ [cytosol]
   Genes: WP_027077689.1 or WP_036196082.1

4. Alanine-Sodium symporter (ALAt4)
   L-Alanine [extracellular space] + Sodium [extracellular space] -> L-Alanine [cytosol] + Sodium [cytosol]
   Genes: WP_027077689.1

5. D arabinose reversible transport (ARAB_Dt)
   D Arabinose [extracellular space] <-> D Arabinose [cytosol]

6. L arganine reversible transport via proton symport (ARGt2r)
   L-Arginine [extracellular space] + H+ [extracellular space] -> L-Arginine [cytosol] + H+ [cytosol]
   Genes: WP_027076495.1

7. ARGtiDF (ARGt5r)
   L-Arginine [extracellular space] <-> L-Arginine [cytosol]
   Genes: WP_036196166.1

8. Benzoate transport (diffusion) (BZt)
   Benzoate [extracellular space] <-> Benzoate [cytosol]
   Genes: none (spontaneous)

9. Citrate transport via succinate antiport (CITt7)
   Succinate [cytosol] + Citrate [extracellular space] -> Citrate [cytosol] + Succinate [extracellular space]
   Genes: WP_027077660.1

10. CO2 transporter via diffusion (CO2t)
   CO2 [extracellular space] <-> CO2 [cytosol]
   Genes: none (spontaneous)

11. Deoxyadenosine transport in via proton symport (DADNt2)
   Deoxyadenosine [extracellular space] + H+ [extracellular space] -> Deoxyadenosine [cytosol] + H+ [cytosol]
   Genes: WP_027077391.1

12. Deoxycytidine transport in via proton symport (DCYTt2)
   Deoxycytidine [extracellular space] + H+ [extracellular space] -> Deoxycytidine [cytosol] + H+ [cytosol]
   Genes: WP_027077391.1

13. Deoxyuridine transport in via proton symport (DURIt2)
   Deoxyuridine [extracellular space] + H+ [extracellular space] -> Deoxyuridine [cytosol] + H+ [cytosol]
   Genes: WP_027077391.1

14. Ethanolamine transport via diffusion  extracellular (ETHAt)
   Ethanolamine [extracellular space] <-> Ethanolamine [cytosol]

15. L-fucose transport via proton symport (FUCt)
   L-Fucose [extracellular space] + H+ [extracellular space] <-> L-Fucose [cytosol] + H+ [cytosol]
   Genes: WP_036196258.1

16. D-glucose transport in via proton symport (GLCt2)
   D-Glucose [extracellular space] + H+ [extracellular space] -> D-Glucose [cytosol] + H+ [cytosol]
   Genes: WP_027077237.1

17. Glyceraldehyde facilitated diffusion (GLYALDt)
   D-Glyceraldehyde [extracellular space] <-> D-Glyceraldehyde [cytosol]
   Genes: WP_027078640.1

18. Glycolate transport via proton symport, reversible (GLYCLTt2r)
   Glycolate [extracellular space] + H+ [extracellular space] <-> Glycolate [cytosol] + H+ [cytosol]

19. Glycerol transport via channel (GLYCt)
   Glycerol [cytosol] <-> Glycerol [extracellular space]
   Genes: WP_027078640.1

20. Glycine reversible transport via proton symport (GLYt2r)
   Glycine [extracellular space] + H+ [extracellular space] <-> Glycine [cytosol] + H+ [cytosol]
   Genes: WP_027077689.1

21. Glutathione transport (GTHRDt2)
   Reduced glutathione [extracellular space] -> Reduced glutathione [cytosol]

22. Guanine reversible transport via proton symport (GUAt2r)
   Guanine [extracellular space] + H+ [extracellular space] -> Guanine [cytosol] + H+ [cytosol]
   Genes: WP_027076036.1

23. H2O transport via diffusion (H2Ot)
   H2O [extracellular space] <-> H2O [cytosol]
   Genes: none (spontaneous)

24. H2St
   Hydrogen sulfide [extracellular space] <-> Hydrogen sulfide [cytosol]
   Genes: none (spontaneous)

25. Hypoxanthine reversible transport via proton symport (HXANt2r)
   H+ [extracellular space] + Hypoxanthine [extracellular space] -> H+ [cytosol] + Hypoxanthine [cytosol]
   Genes: WP_027076036.1

26. L-idonate transport via proton symport, reversible (IDONt2r), EC 3.6.3
   H+ [extracellular space] + L-Idonate [extracellular space] <-> H+ [cytosol] + L-Idonate [cytosol]
   Genes: WP_027076965.1

27. Potassium reversible transport  via proton symport (Kt2r)
   H+ [extracellular space] + Potassium [extracellular space] -> H+ [cytosol] + Potassium [cytosol]
   Genes: WP_027078914.1 or WP_027078931.1

28. LYStiDF (LYSt5r)
   L-Lysine [extracellular space] <-> L-Lysine [cytosol]
   Genes: WP_036196166.1

29. Nicotinic acid transport (NACt)
   Nicotinate [extracellular space] -> Nicotinate [cytosol]

30. Sodium proton antiporter  HNA is 11 (NAt3_1)
   Sodium [cytosol] + H+ [extracellular space] -> H+ [cytosol] + Sodium [extracellular space]
   Genes: WP_027075531.1 or WP_027075613.1

31. Ammonia reversible transport (NH4t)
   Ammonium [extracellular space] <-> Ammonium [cytosol]
   Genes: none (spontaneous)

32. O2 transport  diffusion (O2t)
   O2 [extracellular space] <-> O2 [cytosol]
   Genes: none (spontaneous)

33. Phosphate reversible transport via symport (PIt2r)
   H+ [extracellular space] + Phosphate [extracellular space] <-> H+ [cytosol] + Phosphate [cytosol]
   Genes: WP_027076909.1 or WP_027077660.1 or WP_027077909.1

34. Pantothenate reversible transport via proton symport (PNTOt2)
   H+ [extracellular space] + (R)-Pantothenate [extracellular space] <-> H+ [cytosol] + (R)-Pantothenate [cytosol]

35. Pantothenate sodium symporter (PNTOt4)
   Sodium [extracellular space] + (R)-Pantothenate [extracellular space] <-> Sodium [cytosol] + (R)-Pantothenate [cytosol]
   Genes: WP_036195388.1

36. L proline reversible transport via proton symport (PROt2r)
   H+ [extracellular space] + L-Proline [extracellular space] <-> H+ [cytosol] + L-Proline [cytosol]
   Genes: WP_027077233.1 or WP_036195388.1

37. Na+/Proline-L symporter (PROt4)
   Sodium [extracellular space] + L-Proline [extracellular space] -> Sodium [cytosol] + L-Proline [cytosol]
   Genes: WP_027077233.1 or WP_027077952.1 or WP_051554565.1

38. Spermidine transport out via proton antiport (SPMDt3)
   Spermidine [cytosol] + H+ [extracellular space] -> H+ [cytosol] + Spermidine [extracellular space]
   Genes: WP_084273392.1

39. Thiamine transport in via proton symport (THMt2)
   H+ [extracellular space] + Thiamin [extracellular space] -> H+ [cytosol] + Thiamin [cytosol]

40. Urea transport via facilitate diffusion (UREAt)
   Urea [extracellular space] <-> Urea [cytosol]
   Genes: WP_027078640.1

41. Uridine transport in via proton symport (URIt2)
   H+ [extracellular space] + Uridine [extracellular space] -> H+ [cytosol] + Uridine [cytosol]
   Genes: WP_027077391.1

42. Ornithine transport via diffusion (ORNt)
   Ornithine [extracellular space] <-> Ornithine [cytosol]
   Genes: WP_036196166.1

43. Putrescine/ornithine antiporter (PTRCORNt7)
   Ornithine [cytosol] + Putrescine [extracellular space] <-> Putrescine [cytosol] + Ornithine [extracellular space]